Lipid IV(A) biosynthesis in Catenovulum maritimum

Class: Glycolipid biosynthesis. Proteins placed by automatic annotation (unreviewed entries).

Sub-pathway: lipid IV(A) from (3R)-3-hydroxytetradecanoyl-[acyl-carrier-protein] and UDP-N-acetyl-alpha-D-glucosamine
Step 1 of 6: acyl-[acyl-carrier-protein]--UDP-N-acetylglucosamine O-acyltransferase (EC 2.3.1.129). Genes: lpxA (XM47_08765, A0A0J8JLJ6)
  a (3R)-hydroxyacyl-[ACP] + UDP-N-acetyl-alpha-D-glucosamine = a UDP-3-O-[(3R)-3-hydroxyacyl]-N-acetyl-alpha-D-glucosamine + holo-[ACP] [RHEA:67812]
Step 2 of 6: UDP-3-O-acyl-N-acetylglucosamine deacetylase (EC 3.5.1.108). Genes: lpxC (XM47_07940, A0A0J8GWE9)
  a UDP-3-O-[(3R)-3-hydroxyacyl]-N-acetyl-alpha-D-glucosamine + H2O = a UDP-3-O-[(3R)-3-hydroxyacyl]-alpha-D-glucosamine + acetate [RHEA:67816]
Step 4 of 6: UDP-2,3-diacylglucosamine diphosphatase (EC 3.6.1.54). Genes: lpxH (XM47_16110, A0A0J8JI33)
  UDP-2-N,3-O-bis[(3R)-3-hydroxytetradecanoyl]-alpha-D-glucosamine + H2O = 2-N,3-O-bis[(3R)-3-hydroxytetradecanoyl]-alpha-D-glucosaminyl 1-phosphate + UMP + 2 H(+) [RHEA:25213]
Step 6 of 6: tetraacyldisaccharide 4'-kinase (EC 2.7.1.130). Genes: lpxK (XM47_17670, A0A0J8GRE7)
  a lipid A disaccharide + ATP = a lipid IVA + ADP + H(+) [RHEA:67840]
